Organism: Oryza nivara

Inferred computationally, by protein orthology, from the curated rice pathway; names of forms and residue numbers follow that pathway's proteins.

Steps in order:

1. Allene-oxide cyclase
Reaction: 12,13(S)-epoxylinolenate -> 12-oxo-cis-10,15-phytodienoate
Takes place in: cytosol
Catalyst: ONIVA03G24210, allene-oxide cyclase activity (EC 5.3.99.6)
Where:
  12,13(S)-epoxylinolenate = (9Z,13S,15Z)-12,13-epoxyoctadeca-9,11,15-trienoic acid
  12-oxo-cis-10,15-phytodienoate = (15Z)-12-oxophyto-10,15-dienoic acid
Followed by: step 2

2. 12-oxophytodienoate reductase
Reaction: NADPH + 12-oxo-cis-10,15-phytodienoate + H+ -> NADP+ + 3-oxo-2-(cis-2'-pentenyl)-cyclopentane-1-octanoate
Takes place in: cytosol
Catalyst: ONIVA08G18960, 12-oxophytodienoate reductase activity (EC 1.3.1.42)
Where:
  3-oxo-2-(cis-2'-pentenyl)-cyclopentane-1-octanoate = 8-[(1R,2R)-3-oxo-2-{(Z)-pent-2-en-1-yl}cyclopentyl]octanoic acid

3. a phosphatidylcholine+H2O->a 1-acyl-2-lyso-glycerophosphocholine+linolenate
Reaction: PC + H2O -> 1-acylglycerophosphocholine + ALA
Takes place in: cytosol
Catalyst: phospholipase, A2-type glycerophospholipase activity (EC 3.1.1.4)
Where:
  PC = 1,2-diacyl-sn-glycero-3-phosphocholine
  ALA = alpha-linolenic acid
  phospholipase = any of ONIVA11G15850, ONIVA02G41260
Followed by: step 4

4. O2+linolenate->13-HPOT
Reaction: ALA + O2 -> 13-HPOT
Takes place in: cytosol
Catalyst: Linoleate 13S-lipoxygenase., linoleate 13S-lipoxygenase activity (EC 1.13.11.12)
Where:
  13-HPOT = (9Z,11E,13S,15Z)-13-hydroperoxyoctadeca-9,11,15-trienoic acid
  Linoleate 13S-lipoxygenase. = any of ONIVA03G05820, ONIVA04G12340, ONIVA02G08840, ONIVA08G22570, ONIVA08G22540, ONIVA12G14420

Participating genes (10): ONIVA02G08840, ONIVA02G41260, ONIVA03G05820, ONIVA03G24210, ONIVA04G12340, ONIVA08G18960, ONIVA08G22540, ONIVA08G22570, ONIVA11G15850, ONIVA12G14420

Pathway: Jasmonic acid biosynthesis
Plant Reactome R-ONI-1119332; GO: jasmonic acid biosynthetic process (GO:0009695)

Part of: Hormone signaling, transport, and metabolism